Organism: Candidatus Electrothrix aarhusensis. Proteins placed by automatic annotation (unreviewed entries).

Member: apolipoprotein N-acyltransferase (EC 2.3.1.269). Genes: lnt (H206_00554, A0A444IQN4)
  N-terminal S-1,2-diacyl-sn-glyceryl-L-cysteinyl-[lipoprotein] + a glycerophospholipid = N-acyl-S-1,2-diacyl-sn-glyceryl-L-cysteinyl-[lipoprotein] + a 2-acyl-sn-glycero-3-phospholipid + H(+) [RHEA:48228]

Pathway: lipoprotein biosynthesis (N-acyl transfer) (protein modification) in Candidatus Electrothrix aarhusensis.
